Organism: Gallus gallus

Inferred computationally, by protein orthology, from the curated human pathway; names of forms and residue numbers follow that pathway's proteins.

Steps:

Step 1. GRB7 binds phosphorylated heterodimer of ERBB2 and ERBB3
GRB7 [cytosol] + Phosphorylated ERBB2:ERBB3 heterodimers [plasma membrane] -> NRG1/2:p-10Y-ERBB3:p-ERBB2:GRB7 [plasma membrane]
Where:
  Phosphorylated ERBB2:ERBB3 heterodimers = any of NRG1/2:p-10Y-ERBB3:p-Y-ERBB2, NRG1/2:p-10Y-ERBB3:p-Y,877-ERBB2
  NRG1/2:p-10Y-ERBB3:p-Y-ERBB2 = complex of NRG1/2:p-10Y-ERBB3, p-Y-ERBB2
  NRG1/2:p-10Y-ERBB3 = complex of NRG1/2, p-10Y-ERBB3-1
  NRG1/2 = any of NRG2, NRG1
  p-10Y-ERBB3-1: with O4'-phospho-L-tyrosine at 1328, O4'-phospho-L-tyrosine at 1054, O4'-phospho-L-tyrosine at 1197, O4'-phospho-L-tyrosine at 1199, O4'-phospho-L-tyrosine at 1222, O4'-phospho-L-tyrosine at 1224, O4'-phospho-L-tyrosine at 1260, O4'-phospho-L-tyrosine at 1262, O4'-phospho-L-tyrosine at 1276, O4'-phospho-L-tyrosine at 1289
  p-Y-ERBB2: with O4'-phospho-L-tyrosine
  NRG1/2:p-10Y-ERBB3:p-Y,877-ERBB2 = complex of p-Y,Y877-ERBB2, NRG1/2:p-10Y-ERBB3
  p-Y,Y877-ERBB2: with O4'-phospho-L-tyrosine, O4'-phospho-L-tyrosine at 877
  NRG1/2:p-10Y-ERBB3:p-ERBB2:GRB7 = complex of GRB7, Phosphorylated ERBB2:ERBB3 heterodimers
References, PMID: 9516479
Follows, from another pathway: Trans-autophosphorylation of p-Y877-ERBB2 heterodimers; Trans-autophosphorylation of ERBB2 heterodimers

Members (5): ERBB2, ERBB3, GRB7, NRG1, NRG2

Name of the pathway: GRB7 events in ERBB2 signaling
Reactome R-GGA-1306955

Part of: Signaling by ERBB2

References, PMID: 9516479, 23593540